A KEGG organism pathway
Organism: Anser cygnoides (swan goose) (Eukaryotes > Animals > Birds > Anseriformes)
Derived from the reference map by orthology, which does not show that the pathway is active here.

Interactions and regulation (reference wiring, genes placed by orthology):
Key: -> activation, -| inhibition, => induced expression, =| repressed expression, --- binding, -+- dissociation, ..> indirect effect, -/- lost interaction, ... state change.
L-Noradrenaline -> ADRB1; 106042769 [ADRB2]
ADRB1 -> GNAS
GNAS -> ADCY1 group (ADCY1, ADCY2, ADCY3, ADCY5, ADCY6, ADCY7, ADCY8, ADCY9)
ADCY1 group -> RAPGEF3/RAPGEF4
RAPGEF3/RAPGEF4 -> MAPK12 group (MAPK12, MAPK11, MAPK14, MAPK13)
106042769 [ADRB2] -> GNAS; GNAI1/GNAI2/GNAI3
GNAI1/GNAI2/GNAI3 -> MAPK1; PIK3CG/PIK3R5/PIK3R6
PIK3CG/PIK3R5/PIK3R6 -> AKT1/AKT3/AKT2
L-Adrenaline -> ADRB1; 106042769 [ADRB2]
Isoproterenol -> ADRB1; 106042769 [ADRB2]
KCNK2 --- POPDC1/POPDC2
3',5'-Cyclic AMP -> PRKACB; POPDC1/POPDC2
PRKACB -> ATP1A1 group (ATP1A1, ATP1B3, ATP1B1, ATP1B4, ATP1B2, FXYD2, 106029333 [ATP1A]); SLC9A1; KCNQ1/KCNE1/106030871 [KCNQ1]; ATP2B1/ATP2B2/ATP2B4; SLC8A2/SLC8A3/SLC8A1; SCN4B; CACNA1C group (CACNA1C, CACNA1D, CACNA1F, CACNA1S, CACNB1, CACNB2, CACNB4, CACNA2D1, CACNA2D2, CACNA2D3, CACNA2D4, CACNG1, CACNG2, CACNG3, CACNG4, CACNG5, 136788738 [CACNG7]); RYR2; 136789342 [TNNI3]; PLN; PPP1R1A; CREB1 group (CREB1, ATF2, ATF4, CREB3L2, CREB3, CREB3L1, CREB3L3, CREB5) (phosphorylation)
136789342 [TNNI3] --- TPM1/TPM3/TPM4
TPM1/TPM3/TPM4 --- ACTC1/106044622 [ACTC1]
ACTC1/106044622 [ACTC1] --- MYL2 group (MYL2, MYL3, 106029388 [MYH6_7], 106045949 [MYL4])
PLN --- ATP2A1/ATP2A2/ATP2A3
PPP1R1A -| PPP1CB/PPP1CC/PPP1CA
PPP1CB/PPP1CC/PPP1CA -> PLN (dephosphorylation)
PPP2CA group (PPP2CA, PPP2CB, PPP2R2B, PPP2R2C, PPP2R2A, PPP2R2D, PPP2R3B, PPP2R3C, PPP2R3A, PPP2R5A, PPP2R5E, PPP2R5D, PPP2R5C) -| CACNA1C group; RYR2 (dephosphorylation)
Calcium cation -> CALM2 group (CALM2, CALM1, CALML4, CALM3, 106038708 [CALM]); RYR2
CALM2 group -> CAMK2A group (CAMK2A, CAMK2G, CAMK2D, CAMK2B)
CAMK2A group -> SCN4B; CACNA1C group; RYR2 (phosphorylation)
PPP1CB/PPP1CC/PPP1CA -| CACNA1C group; RYR2 (dephosphorylation)
Calcium cation --- TNNC1
TNNC1 --- TNNT2; 136789342 [TNNI3]
TNNT2 --- 136789342 [TNNI3]
TNNT2 -+- ACTC1/106044622 [ACTC1]
PPP2CA group -| PPP1R1A (dephosphorylation)
CREM -| BCL2; CREB1 group
L-Noradrenaline -> ADRA1A/ADRA1B/ADRA1D
ADRA1A/ADRA1B/ADRA1D -> 125181580 [GNAQ]/136789577 [GNAQ]
125181580 [GNAQ]/136789577 [GNAQ] -> PLCB4/PLCB1/PLCB2
PLCB4/PLCB1/PLCB2 -> Diacylglycerol; D-myo-Inositol 1,4,5-trisphosphate
Diacylglycerol -> PRKCA
PRKCA -> PPP1R1A (phosphorylation)
PRKCA -> MAPK1
MAPK1 -> RPS6KA5
RPS6KA5 -> CREB1 group (phosphorylation)
L-Adrenaline -> ADRA1A/ADRA1B/ADRA1D
AGT -> AGTR1/AGTR2
AGTR1/AGTR2 -> 125181580 [GNAQ]/136789577 [GNAQ]
PPP2CA group -| 136789342 [TNNI3] (dephosphorylation)
Calcium cation -> PRKCA

Genes:
FXYD2 (106039828): sodium/potassium-transporting ATPase subunit gamma (FXYD domain-containing ion transport regulator 2) [K01538]
106029333: LOW QUALITY PROTEIN: sodium/potassium-transporting ATPase subunit alpha-2 [K01539; EC 7.2.2.13]
ATP1A1 (106037472): sodium/potassium-transporting ATPase subunit alpha-1 [K01539; EC 7.2.2.13]
ATP1B3 (106036230): sodium/potassium-transporting ATPase subunit beta-3 isoform X1 [K01540]
ATP1B1 (106037081): sodium/potassium-transporting ATPase subunit beta-1 [K01540]
ATP1B4 (106038542): protein ATP1B4 [K01540]
ATP1B2 (136787837): sodium/potassium-transporting ATPase subunit beta [K01540]
BCL2 (106039908): apoptosis regulator Bcl-2 [K02161]
CALM2 (106029779): calmodulin-2 [K02183]
CALM1 (106036749): calmodulin-1 [K02183]
106038708: calmodulin, striated muscle [K02183]
CALML4 (106043683): calmodulin-like protein 4 [K02183]
CALM3 (136787514): calmodulin-3 [K02183]
PRKCA (106034675): protein kinase C alpha type isoform X3 [K02677; EC 2.7.11.13]
ADRA1A (106046252): adrenergic receptor alpha-1A [K04135]
ADRA1B (106034421): adrenergic receptor alpha-1B [K04136]
ADRA1D (106036674): adrenergic receptor alpha-1D [K04137]
ADRB1 (106031933): adrenergic receptor beta-1 [K04141]
106042769: adrenergic receptor beta-2 [K04142]
AGTR1 (106036265): angiotensin II receptor type 1 [K04166]
AGTR2 (106037479): angiotensin II receptor type 2 [K04167]
PRKACB (106034038): cAMP-dependent protein kinase catalytic subunit beta isoform X1 [K04345; EC 2.7.11.11]
RAPGEF4 (106029998): Rap guanine nucleotide exchange factor 4 [K04351]
PPP2R2B (106032725): serine\/threonine-protein phosphatase 2A 55 kDa regulatory subunit B beta isoform isoform X2 [K04354]
PPP2R2C (106035065): protein phosphatase 2, regulatory subunit B, gamma isoform X1 [K04354]
PPP2R2A (106046261): serine\/threonine-protein phosphatase 2A 55 kDa regulatory subunit B alpha isoform isoform X1 [K04354]
PPP2R2D (106047324): serine\/threonine-protein phosphatase 2A 55 kDa regulatory subunit B delta isoform isoform X3 [K04354]
MAPK1 (106031260): mitogen-activated protein kinase 1 [K04371; EC 2.7.11.24]
ATF4 (106035925): cyclic AMP-dependent transcription factor ATF-4 [K04374]
PPP2CA (106032768): serine\/threonine-protein phosphatase 2A catalytic subunit alpha isoform [K04382; EC 3.1.3.16]
PPP2CB (106035222): serine\/threonine-protein phosphatase 2A catalytic subunit beta isoform isoform X1 [K04382; EC 3.1.3.16]
MAPK12 (106040461): mitogen-activated protein kinase 12 isoform X2 [K04441; EC 2.7.11.24]
MAPK11 (106040490): mitogen-activated protein kinase 11 isoform X1 [K04441; EC 2.7.11.24]
MAPK14 (106046149): mitogen-activated protein kinase 14 isoform X1 [K04441; EC 2.7.11.24]
MAPK13 (106046150): mitogen-activated protein kinase 13 isoform X1 [K04441; EC 2.7.11.24]
RPS6KA5 (106033496): ribosomal protein S6 kinase alpha-5 isoform X2 [K04445; EC 2.7.11.1]
ATF2 (106030015): cyclic AMP-dependent transcription factor ATF-2 [K04450]
AKT1 (106037213): RAC-alpha serine/threonine-protein kinase [K04456; EC 2.7.11.1]
AKT3 (106049522): RAC-gamma serine/threonine-protein kinase isoform X1 [K04456; EC 2.7.11.1]
AKT2 (106049631): RAC-beta serine/threonine-protein kinase [K04456; EC 2.7.11.1]
CAMK2A (106032824): calcium/calmodulin-dependent protein kinase type II subunit alpha isoform X1 [K04515; EC 2.7.11.17]
CAMK2G (106033089): calcium/calmodulin-dependent protein kinase type II subunit gamma isoform X6 [K04515; EC 2.7.11.17]
CAMK2D (106038617): calcium/calmodulin-dependent protein kinase type II subunit delta isoform X5 [K04515; EC 2.7.11.17]
CAMK2B (125181006): calcium/calmodulin-dependent protein kinase type II subunit beta isoform X1 [K04515; EC 2.7.11.17]
GNAI1 (106035549): guanine nucleotide-binding protein G(i) subunit alpha [K04630]
GNAI2 (106042860): guanine nucleotide-binding protein G(i) subunit alpha [K04630]
GNAI3 (106049766): guanine nucleotide-binding protein G(i) subunit alpha [K04630]
GNAS (106042176): guanine nucleotide-binding protein G(s) subunit alpha [K04632]
125181580: guanine nucleotide-binding protein G(q) subunit alpha-like isoform X1 [K04634]
136789577: guanine nucleotide-binding protein G(q) subunit alpha-like isoform X1 [K04634]
SCN4B (106039727): voltage-gated sodium channel type IV beta [K04848]
CACNA1C (106030933): voltage-dependent calcium channel L type alpha-1C [K04850]
CACNA1D (106048937): voltage-dependent calcium channel L type alpha-1D [K04851]
CACNA1F (106029551): voltage-dependent calcium channel L type alpha-1F [K04853]
CACNA1S (106046137): voltage-dependent calcium channel L type alpha-1S [K04857]
CACNA2D1 (106035544): voltage-dependent calcium channel alpha-2/delta-1 [K04858]
CACNA2D2 (106042802): voltage-dependent calcium channel alpha-2/delta-2 [K04859]
CACNA2D3 (106040528): voltage-dependent calcium channel alpha-2/delta-3 [K04860]
CACNA2D4 (106030937): voltage-dependent calcium channel alpha-2/delta-4 [K04861]
CACNB1 (136786764): voltage-dependent calcium channel beta-1 [K04862]
CACNB2 (106030338): voltage-dependent calcium channel beta-2 [K04863]
CACNB4 (106046874): voltage-dependent calcium channel beta-4 [K04865]
CACNG1 (106034657): voltage-dependent calcium channel gamma-1 [K04866]
CACNG2 (106035782): voltage-dependent calcium channel gamma-2 [K04867]
CACNG3 (106046061): voltage-dependent calcium channel gamma-3 [K04868]
CACNG4 (106034735): voltage-dependent calcium channel gamma-4 [K04869]
CACNG5 (106034734): voltage-dependent calcium channel gamma-5 [K04870]
136788738: voltage-dependent calcium channel gamma-7 subunit-like [K04872]
KCNE1 (106043418): potassium voltage-gated channel Isk-related subfamily E member 1 [K04894]
KCNK2 (106031574): potassium channel subfamily K member 2 [K04913]
106030871: potassium voltage-gated channel KQT-like subfamily member 1 [K04926]
KCNQ1 (106042607): potassium voltage-gated channel KQT-like subfamily member 1 [K04926]
RYR2 (106048956): ryanodine receptor 2 [K04962]
SLC9A1 (106047889): sodium\/hydrogen exchanger 1 isoform X1 [K05742]
SLC8A2 (106029697): solute carrier family 8 (sodium/calcium exchanger) [K05849]
SLC8A3 (106031644): solute carrier family 8 (sodium/calcium exchanger) [K05849]
SLC8A1 (106045592): solute carrier family 8 (sodium/calcium exchanger) [K05849]
ATP2B1 (106036919): plasma membrane calcium-transporting ATPase 1 isoform X1 [K05850; EC 7.2.2.10]
ATP2B2 (106040076): plasma membrane calcium-transporting ATPase 2 isoform X1 [K05850; EC 7.2.2.10]
ATP2B4 (106045871): plasma membrane calcium-transporting ATPase 4 isoform X1 [K05850; EC 7.2.2.10]
PLN (106047581): phospholamban [K05852]
ATP2A1 (106029545): LOW QUALITY PROTEIN: sarcoplasmic/endoplasmic reticulum calcium ATPase 1 [K05853; EC 7.2.2.10]
ATP2A2 (106031415): sarcoplasmic/endoplasmic reticulum calcium ATPase 2 [K05853; EC 7.2.2.10]
ATP2A3 (106041464): sarcoplasmic/endoplasmic reticulum calcium ATPase 3 isoform X1 [K05853; EC 7.2.2.10]
PLCB4 (106036606): 1-phosphatidylinositol 4,5-bisphosphate phosphodiesterase beta-4 isoform X1 [K05858; EC 3.1.4.11]
PLCB1 (106036632): 1-phosphatidylinositol 4,5-bisphosphate phosphodiesterase beta-1 isoform X1 [K05858; EC 3.1.4.11]
PLCB2 (106047056): 1-phosphatidylinositol 4,5-bisphosphate phosphodiesterase beta-2 isoform X1 [K05858; EC 3.1.4.11]
TNNC1 (106042820): troponin C, slow skeletal and cardiac muscles [K05865]
CREB1 (106030089): cyclic AMP-responsive element-binding protein 1 [K05870]
PPP1CB (106029776): serine/threonine-protein phosphatase PP1-beta catalytic subunit [K06269; EC 3.1.3.16]
PPP1CC (106031410): serine/threonine-protein phosphatase PP1-gamma catalytic subunit [K06269; EC 3.1.3.16]
PPP1CA (125180844): serine/threonine-protein phosphatase PP1-alpha catalytic subunit [K06269; EC 3.1.3.16]
RAPGEF3 (106047705): Rap guanine nucleotide exchange factor 3 [K08014]
ADCY1 (106046455): adenylate cyclase type 1 [K08041; EC 4.6.1.1]
ADCY2 (106036531): adenylate cyclase type 2 isoform X1 [K08042; EC 4.6.1.1]
ADCY3 (106038094): adenylate cyclase type 3 isoform X1 [K08043; EC 4.6.1.1]
ADCY5 (106029894): adenylate cyclase type 5 isoform X1 [K08045; EC 4.6.1.1]
ADCY6 (125181599): adenylate cyclase type 6 [K08046; EC 4.6.1.1]
ADCY7 (106039584): adenylate cyclase type 7 [K08047; EC 4.6.1.1]
ADCY8 (106046364): adenylate cyclase type 8 isoform X1 [K08048; EC 4.6.1.1]
ADCY9 (106033354): adenylate cyclase type 9 isoform X2 [K08049; EC 4.6.1.1]
PPP1R1A (125180795): protein phosphatase 1 regulatory subunit 1A [K08050]
CREB5 (106030241): cyclic AMP-responsive element-binding protein 5 [K09047]
CREB3L2 (106030991): cyclic AMP-responsive element-binding protein 3 [K09048]
CREB3 (106036307): cyclic AMP-responsive element-binding protein 3 [K09048]
CREB3L1 (106043464): cyclic AMP-responsive element-binding protein 3 [K09048]
CREB3L3 (106044950): cyclic AMP-responsive element-binding protein 3 [K09048]
CREM (106045296): cAMP response element modulator [K09052]
TPM3 (106048522): tropomyosin 3 [K09290]
AGT (106044579): angiotensinogen isoform X3 [K09821]
MYL2 (106031114): myosin regulatory light chain 2 [K10351]
TPM1 (106033755): tropomyosin 1 [K10373]
TPM4 (106044978): tropomyosin 4 [K10375]
PPP2R3B (106035705): serine\/threonine-protein phosphatase 2A regulatory subunit B'' subunit beta isoform X1 [K11583]
PPP2R3C (106038822): serine\/threonine-protein phosphatase 2A regulatory subunit B'' subunit gamma isoform X1 [K11583]
PPP2R3A (106039221): LOW QUALITY PROTEIN: serine\/threonine-protein phosphatase 2A regulatory subunit B'' subunit alpha [K11583]
PPP2R5A (106031536): serine\/threonine-protein phosphatase 2A 56 kDa regulatory subunit alpha isoform isoform X1 [K11584]
PPP2R5E (106037192): serine\/threonine-protein phosphatase 2A 56 kDa regulatory subunit epsilon isoform isoform X1 [K11584]
PPP2R5D (106044738): serine\/threonine-protein phosphatase 2A 56 kDa regulatory subunit delta isoform isoform X3 [K11584]
PPP2R5C (106047007): serine\/threonine-protein phosphatase 2A 56 kDa regulatory subunit gamma isoform isoform X3 [K11584]
136789342: LOW QUALITY PROTEIN: troponin I, cardiac muscle-like [K12044]
TNNT2 (106045858): troponin T, cardiac muscle [K12045]
ACTC1 (106031717): actin, alpha cardiac muscle [K12314]
106044622: actin, alpha cardiac muscle [K12314]
MYL3 (106036876): myosin light chain 3 [K12749]
106045949: myosin light chain 4 [K12750]
106029388: myosin heavy chain 6/7 [K17751]
POPDC1 (106032622): blood vessel epicardial substance [K21108]
PIK3CG (106042023): phosphatidylinositol 4,5-bisphosphate 3-kinase catalytic subunit gamma isoform [K21289; EC 2.7.1.153]
PIK3R5 (106046698): phosphoinositide-3-kinase regulatory subunit 5/6 [K21290]
PIK3R6 (106046720): phosphoinositide-3-kinase regulatory subunit 5/6 [K21290]
POPDC2 (106037437): popeye domain-containing protein 2 [K26206]

The pathway described above: Adrenergic signaling in cardiomyocytes - Anser cygnoides (swan goose)
KEGG pathway acyg04261
Class: Organismal Systems > Circulatory system

Cardiac myocytes express at least six subtypes of adrenergic receptor (AR) which include three subtypes of beta-AR (beta-1, beta-2, beta-3) and three subtypes of the alpha-1-AR (alpha-1A, alpha-1B, and alpha-1C). In the human heart the beta-1-AR is the pre- dominate receptor. Acute sympathetic stimulation of cardiac beta-1-ARs induces positive inotropic and chronotropic effects, the most effective mechanism to acutely increase output of the heart, by coupling to Gs, formation of cAMP by adenylyl cyclase (AC), and PKA- dependent phosphorylation of various target proteins (e.g., ryanodine receptor [RyR]; phospholamban [PLB], troponin I [TnI], and the L-type Ca2+ channel [LTCC]). Chronic beta-1-AR stimulation is detrimental and induces cardiomyocyte hypertrophy and apoptosis. beta-2-AR coupled to Gs exerts a proapoptotic action as well as beta-1-AR, while beta-2-AR coupled to Gi exerts an antiapoptotic action.
